MapMan bin: RNA processing > RNA modification > mRNA polyadenylation > Cleavage and Polyadenylation Specificity Factor (CPSF) complex > component CPSF160/Yhh1
Species: Physcomitrium patens
Database: MapMan bin assignment (MapMan store resource 542)
Identifier: 16.2.2.2.1
Parent bin: RNA processing > RNA modification > mRNA polyadenylation > Cleavage and Polyadenylation Specificity Factor (CPSF) complex

Genes assigned to this bin (1):
- pp3c11_8810v3.1
